L-arginine biosynthesis in Dissoconium aciculare CBS 342.82

Class: Amino-acid biosynthesis. Proteins placed by automatic annotation (unreviewed entries).

Sub-pathway: L-arginine from L-ornithine and carbamoyl phosphate
Step 3 of 3: argininosuccinate lyase (EC 4.3.2.1). Genes: K489DRAFT_412210 (A0A6J3LWU2)
  2-(N(omega)-L-arginino)succinate = fumarate + L-arginine [RHEA:24020]

Sub-pathway: N(2)-acetyl-L-ornithine from L-glutamate
Step 1 of 4: amino-acid N-acetyltransferase (EC 2.3.1.1). Genes: K489DRAFT_292102 (A0A6J3M8T9)
  L-glutamate + acetyl-CoA = N-acetyl-L-glutamate + CoA + H(+) [RHEA:24292]
Step 1 of 4: amino-acid N-acetyltransferase (EC 2.3.1.1); glutamate N-acetyltransferase (EC 2.3.1.35). Genes: K489DRAFT_388948 (A0A6J3M581)
  L-glutamate + acetyl-CoA = N-acetyl-L-glutamate + CoA + H(+) [RHEA:24292]
  N(2)-acetyl-L-ornithine + L-glutamate = N-acetyl-L-glutamate + L-ornithine [RHEA:15349]
Step 2 of 4: acetylglutamate kinase (EC 2.7.2.8). Genes: K489DRAFT_388234 (A0A6J3M9E5)
  N-acetyl-L-glutamate + ATP = N-acetyl-L-glutamyl 5-phosphate + ADP [RHEA:14629]

Not placed at a step:
Other members. Genes: K489DRAFT_315997 (A0A6J3M827), K489DRAFT_313155 (A0A6J3MFU2)
